Pyrimidine salvage in Magnetospira QH-2

Genome GCF_000968135.1 (Alphaproteobacteria); 2 of 11 orthologous groups present.

- Udk, Uridine kinase (COG0572; EC 2.7.1.48): MGMAQ_RS08835 (WP_046021252.1, 313 aa)
  (1) uridine + ATP = UMP + ADP + H(+). (2) cytidine + ATP = CMP + ADP + H(+)
- NrdA, Ribonucleotide reductase alpha subunit (COG0209; EC 1.17.4.1): MGMAQ_RS08580 (WP_046021210.1, 1232 aa), MGMAQ_RS13945 (WP_052716404.1, 1177 aa)
  a 2'-deoxyribonucleoside 5'-diphosphate + [thioredoxin]-disulfide + H2O = a ribonucleoside 5'-diphosphate + [thioredoxin]-dithiol
Not found in this genome: Cdd (COG0295), SsnA (COG0402), Upp (COG0035), PyrR (COG2065), DeoA (COG0213), NrdB (COG0208), Tdk (COG1435), Udp (COG2820), URH1 (COG1957)
